Ubiquinone biosynthesis in Musicola paradisiaca Ech703

Genome GCF_000023545.1 (Gammaproteobacteria); 7 of 9 orthologous groups present.

- UbiC, Chorismate lyase (COG3161; EC 4.1.3.40): DD703_RS16930 (WP_015855063.1, 171 aa)
- UbiA, 4-hydroxybenzoate polyprenyltransferase (COG0382; EC 2.5.1.39): DD703_RS16925 (WP_015855062.1, 287 aa)
- UbiD, 3-polyprenyl-4-hydroxybenzoate decarboxylase catalytic subunit (COG0043; EC 4.1.1.98): DD703_RS18755 (WP_015855401.1, 498 aa)
- UbiX, 3-polyprenyl-4-hydroxybenzoate decarboxylase partner subunit (COG0163; EC 2.5.1.129): DD703_RS12780 (WP_015854252.1, 192 aa)
- UbiH, 2-polyprenyl-6-methoxyphenol hydroxylase (COG0654; EC 1.14.13.240): DD703_RS05550 (WP_012764731.1, 388 aa), DD703_RS17290 (WP_015855134.1, 392 aa), DD703_RS17295 (WP_015855135.1, 402 aa)
- AarF, Probable protein kinase of UbiI (COG0661): DD703_RS18790 (WP_015855408.1, 545 aa)
- UbiG, 2-polyprenyl-6-hydroxyphenol methylase (COG2227; EC 2.1.1.222): DD703_RS05200 (WP_012764660.1, 244 aa), DD703_RS15300 (WP_194250204.1, 3251 aa), DD703_RS15500 (WP_015854780.1, 273 aa)
Not found in this genome: COQ7 (COG2941), COQ4 (COG5031)
